Entner-Doudoroff pathway in Halomonas caseinilytica

Class: Carbohydrate metabolism. Proteins placed by automatic annotation (unreviewed entries).

Member: phosphogluconate dehydratase (EC 4.2.1.12). Genes: edd (SAMN05192556_102299, A0A1M6REW5)
  6-phospho-D-gluconate = 2-dehydro-3-deoxy-6-phospho-D-gluconate + H2O [RHEA:17277]
